AGORA2 Bacteroides coprosuis DSM 18011: Vitamin B6 metabolism
Organism: Bacteroides coprosuis DSM 18011
10 reactions and 7 genes.

1. Erythrose 4-phosphate dehydrogenase, EC 1.2.1.72
   D-Erythrose 4-phosphate + H2O + NAD+ <-> 4-Phospho-D-erythronate + 2 H+ + NADH  (cytosol)
   Genes: BCOP_RS04955

2. Erythronate 4-phosphate (4per) dehydrogenase, EC 1.1.1.290
   4-Phospho-D-erythronate + NAD+ <-> H+ + NADH + 2-Oxo-3-hydroxy-4-phosphobutanoate  (cytosol)
   Genes: BCOP_RS01955

3. O-Phospho-4-hydroxy-L-threonine:2-oxoglutarate aminotransferase, EC 2.6.1.52
   L-glutamate + 2-Oxo-3-hydroxy-4-phosphobutanoate <-> 2-Oxoglutarate + O-Phospho-4-hydroxy-L-threonine  (cytosol)
   Genes: BCOP_RS05910

4. 4-Hydroxy-L-threonine synthase, EC 4.2.3.1
   H2O + O-Phospho-4-hydroxy-L-threonine -> 4-Hydroxy-L-threonine + phosphate  (cytosol)
   Genes: BCOP_RS11720

5. NAD-dependent threonine 4-phosphate dehydrogenase, EC 1.1.1.262
   NAD+ + O-Phospho-4-hydroxy-L-threonine <-> 2-Amino-3-oxo-4-phosphonooxybutyrate + H+ + NADH  (cytosol)
   Genes: BCOP_RS12260

6. pyridoxine 5-phosphate synthase, EC 2.6.99.2
   3-Amino-2-oxopropyl phosphate + 1-deoxy-D-xylulose 5-phosphate -> 2 H2O + H+ + Pyridoxine 5-phosphate + phosphate  (cytosol)
   Genes: BCOP_RS00765

7. Pyridoxine 5-Phosphate Oxidase, EC 1.4.3.5
   O2 + Pyridoxine 5-phosphate -> Hydrogen peroxide + Pyridoxal 5-phosphate  (cytosol)
   Genes: BCOP_RS05585

8. pyridoxine 5-phosphate oxidase (anaerboic, EC 1.4.3.5
   NAD+ + Pyridoxine 5-phosphate -> H+ + NADH + Pyridoxal 5-phosphate  (cytosol)

9. Pyridoxine biosynthesis glutamine amidotransferase, EC 2.4.2.-
   Glyceraldehyde 3-phosphate + L-glutamine + D-ribulose 5-phosphate(2-) -> L-glutamate + 3 H2O + H+ + phosphate + Pyridoxal 5-phosphate  (cytosol)

10. Pyridoxamine 5-Phosphate Oxidase, EC 1.4.3.5
   H2O + O2 + Pyridoxamine 5-phosphate -> Hydrogen peroxide + Ammonium + Pyridoxal 5-phosphate  (cytosol)
   Genes: BCOP_RS05585